pyrimidine nucleobases salvage I

Organism: Eutrema salsugineum
Source: EsalsugineumCyc enzyme list, placed on PMN pathways by enzyme name (computationally predicted pathway/genome database)

Reactions in order:
1. 5-phospho-α-D-ribose 1-diphosphate + uracil => diphosphate + UMP (EC 2.4.2.9; URACIL-PRIBOSYLTRANS-RXN)
   enzyme: uracil phosphoribosyltransferase, encoded by THHALV10010595M.G, THHALV10027737M.G, THHALV10015773M.G, THHALV10013448M.G, THHALV10004106M.G, THHALV10005624M.G, THHALV10025112M.G, THHALV10011455M.G

Genes (8): THHALV10010595M.G, THHALV10027737M.G, THHALV10015773M.G, THHALV10013448M.G, THHALV10004106M.G, THHALV10005624M.G, THHALV10025112M.G, THHALV10011455M.G

Identifier: PWY-7183
Synonyms: uracil salvage
Pathway class: Pyrimidine Nucleotide Salvage
Part of: superpathway of pyrimidine ribonucleosides salvage; superpathway of pyrimidine nucleobases salvage
Linked pathways: UMP -> UTP and CTP de novo biosynthesis
Evidence in the reference record: experimental

Summary (from the reference record of this pathway):
General Background The essential ribonucleoside triphosphates (UTP and CTP) can be synthesized either de novo (see superpathway of pyrimidine ribonucleotides de novo biosynthesis) or by utilizing free pyrimidine bases (uracil and cytosine) or their nucleosides (uridine and cytidine) by importing them from the environment. Both free bases and nucleosides can be imported into the cell by specialized transporters [PMID 8982282, 22616996, 22857534]. On the other hand, nucleotides (which are phosphorylated) can not be imported due to their negative charge, and thus can not be salvaged from the environment. Salvage is very important for many types of organisms and cells. Studies with the plant Arabidopsis thaliana showed that uracil salvage is necessary for early development [PMID 19563437] and that uridine salvage plays a crucial role in photoassimilate allocation and partioning [PMID 21828290]. The inability to salvage uracil caused a light-dependent dramatic pale-green to albino phenotype, dwarfism and the inability to produce viable progeny in loss-of-function mutants [PMID 19563437]. In mammals it is generally accepted that only the liver and kidney maintain de novo pyrimidine and purine synthesis, and supply other tissues and organs, including the brain, with pyrimidine nucleosides (mainly uridine) and purine nucleosides and bases for nucleotide synthesis [PMID 11782482, 15772079, 16769123]. Any of the pyrimidine bases and pyrimidine nucleosides can in theory serve as a total source of pyrimidine for ribonucleoside triphosphates biosynthesis (and subsequently for deoxyribonucleoside triphosphates synthesis). It is well documented that yeast prefer to salvage nucleobases, while animals prefer the salvage of nucleosides. About This Pathway The key enzyme in the salvage of the pyrimidine nucleobase uracil is uracil phosphoribosyltransferase (UPRT) (EC 2.4.2.9), which transfers a phosphoribosyl group from 5-phospho-α-D-ribose 1-diphosphate (PRPP) to uracil, generating UMP in a single step. The enzyme is found in archaea, bacteria, lower eukaryotes and plants [PMID 16660311, 216696, 2189783, 8856065, 11773618, 14658380]. This pathway was shown to be the major route for uracil salvage in potato tubers [PMID 12244448]. Mammals lack the enzyme, and thereby are unable to perform the one-step salvage of uracil [PMID 15685165] and are limited to recycling pyrimidine nucleosides via uridine kinases (see pyrimidine ribonucleosides salvage I). Some archaea, bacteria and lower eukaryotes that possess the enzyme cytosine deaminase (EC 3.5.4.1) are also able to salvage exogenously supplied cytosine by converting it to uracil (see pyrimidine nucleobases salvage II).
